A KEGG organism pathway
Organism: Aotus nancymaae (Ma's night monkey) (Eukaryotes > Animals > Mammals > Primates)
Projected from a reference pathway through KEGG orthologs, so not all of it need apply to this organism.

Interactions and regulation (reference wiring, genes placed by orthology):
  Key: -> activation, -| inhibition, => induced expression, =| repressed expression, --- binding, -+- dissociation, ..> indirect effect, -/- lost interaction, ... state change.
  CD46 --- MSN
  RIGI -> MAVS
  MAVS -> TRAF3; CHUK/IKBKB/IKBKG
  TRAF3 -> the complex of IKBKE + TBK1
  the complex of IKBKE + TBK1 -> IRF3 (phosphorylation)
  IRF3 => IFNA21/105715626 [IFNA]; IFNB1
  CHUK/IKBKB/IKBKG -> NFKBIB/NFKBIA
  IFIH1 -> MAVS
  NFKB1/RELA => IFNA21/105715626 [IFNA]; IFNB1
  TLR2/TLR4 -> MYD88
  MYD88 -> IRAK1/IRAK4
  IRAK1/IRAK4 -> TRAF6
  TRAF6 -> the complex of MAP3K7 + TAB2
  the complex of MAP3K7 + TAB2 -> CHUK/IKBKB/IKBKG (phosphorylation)
  the complex of MAP3K7 + TAB2 -> MAPK10/MAPK8/MAPK9 (indirect effect)
  MAPK10/MAPK8/MAPK9 -> JUN/FOS
  JUN/FOS => IL1A/IL1B; IL6; IL12A/IL12B
  TLR7/105722888 [TLR9] -> MYD88
  IRAK1/IRAK4 -> IRF7
  IRF7 => IFNA21/105715626 [IFNA]; IFNB1
  IFNA21/IFNB1/105715626 [IFNA] -> IFNAR1/105712859 [IFNAR2]
  IFNAR1/105712859 [IFNAR2] --- JAK1/TYK2
  JAK1/TYK2 -> STAT1/STAT2 (phosphorylation)
  STAT1/STAT2 --- IRF9
  IRF9 => OAS2/OAS3/OAS1; ADAR; MX1/MX2; EIF2AK2
  TNFAIP3 -| TRAF6
  NFKB1/RELA => IL1A/IL1B; IL6; IL12A/IL12B
  EIF2AK2 phosphorylates EIF2S1
  FASLG -> FAS
  FAS -> FADD
  FADD -> CASP8
  CASP8 -> CASP3; BID
  BID -> BAX; BAK1
  RCHY1 -| TP53 (ubiquitination)
  TP73 => BBC3
  TRADD -> FADD
  BAD -| BCL2; BCL2L1
  BCL2 -| BAX; BAK1
  105708290 [CYC] group (105708290 [CYC], 105717753 [CYC], 105718311 [CYC], 105726165 [CYC], 105727063 [CYC], 105732154 [CYC], 135270409 [CYC], 135271980 [CYC]) -> CASP9
  CASP9 -> CASP3
  APAF1 -> CASP9
  CDKN1B -| the complex of CCND1 group (CCND1, CCND2, CCND3, CCNE1, CCNE2, 135268097 [CCND3], 105721688 [CCNE]) + CDK4 group (CDK4, CDK6, CDK2, 105713363 [CDK4])
  IL2 -> IL2RA/IL2RB/IL2RG
  IL2RA/IL2RB/IL2RG --- JAK1/JAK3
  JAK1/JAK3 -> STAT3/105711173 [STAT5A]/105711172 [STAT5B] (phosphorylation)
  CD28 -> PIK3R3 group (PIK3R3, PIK3R2, PIK3R1, PIK3CB, PIK3CA, PIK3CD) (indirect effect)
  PIK3R3 group -> Phosphatidylinositol-3,4,5-trisphosphate
  Phosphatidylinositol-3,4,5-trisphosphate -> AKT3/AKT2/AKT1
  AKT3/AKT2/AKT1 -| GSK3B (phosphorylation)
  CBLB -| PIK3R3 group (ubiquitination)
  SLAMF1 -| IL12A/IL12B (repression)
  FCGR2B/105732474 [FCGR2B] -| IL12A/IL12B (repression)

Genes:
  PIK3CB (105716473): phosphatidylinositol 4,5-bisphosphate 3-kinase catalytic subunit beta isoform isoform X1 [K00922; EC 2.7.1.153]
  PIK3CA (105730820): phosphatidylinositol 4,5-bisphosphate 3-kinase catalytic subunit alpha isoform isoform X1 [K00922; EC 2.7.1.153]
  PIK3CD (105731758): phosphatidylinositol 4,5-bisphosphate 3-kinase catalytic subunit delta isoform isoform X1 [K00922; EC 2.7.1.153]
  APAF1 (105728869): apoptotic protease-activating factor [K02084]
  105713363: cyclin-dependent kinase 4 [K02089; EC 2.7.11.22]
  CDK4 (105729110): cyclin-dependent kinase 4 [K02089; EC 2.7.11.22]
  CDK6 (105716216): cyclin-dependent kinase 6 [K02091; EC 2.7.11.22]
  BAD (105724476): Bcl-2-antagonist of cell death [K02158]
  BAX (105724093): (RefSeq) apoptosis regulator BAX isoform X1 [K02159]
  BCL2 (105712961): apoptosis regulator Bcl-2 [K02161]
  CASP3 (105731015): caspase 3 [K02187; EC 3.4.22.56]
  CDK2 (105715927): cyclin-dependent kinase 2 [K02206; EC 2.7.11.22]
  FADD (105717652): FAS-associated death domain protein [K02373]
  NFKB1 (105706284): nuclear factor NF-kappa-B p105 subunit [K02580]
  NFKBIB (105705960): NF-kappa-B inhibitor beta [K02581]
  PIK3R3 (105705018): phosphatidylinositol 3-kinase regulatory subunit gamma isoform X1 [K02649]
  PIK3R2 (105711016): phosphatidylinositol 3-kinase regulatory subunit beta isoform X1 [K02649]
  PIK3R1 (105723946): phosphatidylinositol 3-kinase regulatory subunit alpha isoform X1 [K02649]
  GSK3B (105725013): glycogen synthase kinase 3 beta [K03083; EC 2.7.11.26]
  CSNK2A2 (105713862): casein kinase II subunit alpha [K03097; EC 2.7.11.1]
  CSNK2A1 (105719276): casein kinase II subunit alpha [K03097; EC 2.7.11.1]
  CSNK2B (105706346): casein kinase II subunit beta [K03115]
  105714894: casein kinase II subunit beta [K03115]
  TRADD (105728007): tumor necrosis factor receptor type 1-associated DEATH domain protein [K03171]
  TRAF3 (105730166): TNF receptor-associated factor 3 [K03174]
  TRAF6 (105717285): (RefSeq) TNF receptor-associated factor 6 isoform X1 [K03175; EC 2.3.2.27]
  EIF2S1 (105707193): (RefSeq) eukaryotic translation initiation factor 2 subunit 1 [K03237]
  EIF3H (105710807): translation initiation factor 3 subunit H [K03247]
  105706364: heat shock 70 kDa protein 1-like [K03283]
  105706365: heat shock 70 kDa protein 1A [K03283]
  105706366: heat shock 70 kDa protein 1A [K03283]
  HSPA6 (105715308): (RefSeq) heat shock 70 kDa protein 6 [K03283]
  HSPA8 (105729485): (RefSeq) heat shock cognate 71 kDa protein [K03283]
  135269890: heat shock cognate 71 kDa protein-like [K03283]
  135278038: heat shock cognate 71 kDa protein [K03283]
  CD46 (105722079): membrane cofactor protein isoform X1 [K04007]
  FOS (105707245): (RefSeq) protein c-Fos [K04379]
  IL1A (105704916): interleukin 1 alpha [K04383]
  FASLG (105711795): tumor necrosis factor ligand superfamily member 6 [K04389]
  FAS (105718909): tumor necrosis factor receptor superfamily member 6 [K04390]
  CASP8 (105712654): caspase 8 [K04398; EC 3.4.22.61]
  CASP9 (105708378): caspase 9 [K04399; EC 3.4.22.62]
  TAB2 (105717345): TAK1-binding protein 2 [K04404]
  MAP3K7 (105711483): mitogen-activated protein kinase kinase kinase 7 [K04427; EC 2.7.11.25]
  MAPK10 (105707006): mitogen-activated protein kinase 10 isoform X1 [K04440; EC 2.7.11.24]
  MAPK8 (105709180): mitogen-activated protein kinase 8 isoform X1 [K04440; EC 2.7.11.24]
  MAPK9 (105716715): mitogen-activated protein kinase 9 isoform X1 [K04440; EC 2.7.11.24]
  JUN (105710356): transcription factor AP-1 [K04448]
  TP53 (105720742): tumor protein p53 [K04451]
  AKT3 (105711102): RAC serine/threonine-protein kinase [K04456; EC 2.7.11.1]
  AKT2 (105723415): RAC serine/threonine-protein kinase [K04456; EC 2.7.11.1]
  AKT1 (105730139): RAC serine/threonine-protein kinase [K04456; EC 2.7.11.1]
  CHUK (105708229): inhibitor of nuclear factor kappa-B kinase subunit alpha [K04467; EC 2.7.11.10]
  CCND1 (105717648): G1/S-specific cyclin-D1 [K04503]
  IL1B (105704925): interleukin-1 beta [K04519]
  BCL2L1 (105719260): (RefSeq) bcl-2-like protein 1 isoform X1 [K04570]
  STAT3 (105711264): signal transducer and activator of transcription 3 [K04692]
  IRF9 (105727626): interferon regulatory factor 9 [K04693]
  BID (105718509): BH3 interacting domain death agonist [K04726]
  MYD88 (105719553): myeloid differentiation primary response protein MyD88 [K04729]
  IRAK1 (105707114): interleukin-1 receptor-associated kinase 1 [K04730; EC 2.7.11.1]
  IRAK4 (105721850): interleukin-1 receptor-associated kinase 4 [K04733; EC 2.7.11.1]
  NFKBIA (105728554): (RefSeq) NF-kappa-B inhibitor alpha [K04734]
  RELA (105724416): transcription factor p65 [K04735]
  IL2RA (105710898): interleukin 2 receptor alpha [K05068]
  IL2RB (105733766): interleukin 2 receptor beta [K05069]
  IL2RG (105732794): interleukin 2 receptor gamma [K05070]
  IFNAR1 (105713486): interferon receptor 1 [K05130]
  105712859: interferon receptor 2 [K05131]
  TLR7 (105705328): toll-like receptor 7 [K05404]
  IL6 (105713966): interleukin 6 [K05405]
  IL12A (105713571): interleukin 12A [K05406]
  TBK1 (105711973): (RefSeq) serine/threonine-protein kinase TBK1 isoform X1 [K05410; EC 2.7.11.10]
  IRF3 (105723007): (RefSeq) interferon regulatory factor 3 isoform X1 [K05411]
  IFNA21 (105715624): interferon alpha-21 [K05414]
  105715626: interferon alpha-8-like [K05414]
  IFNB1 (105715622): interferon beta [K05415]
  IL12B (105723180): interleukin 12B [K05425]
  IL2 (105731298): interleukin 2 [K05429]
  MSN (105722998): moesin [K05763]
  105729556: T-cell surface glycoprotein CD3 delta chain [K06450]
  105729557: T-cell surface glycoprotein CD3 epsilon chain [K06451]
  105729555: T-cell surface glycoprotein CD3 gamma chain [K06452]
  CD28 (105712901): CD28 antigen [K06470]
  SLAMF1 (105715347): signaling lymphocytic activation molecule family member 1 [K06536]
  105706215: CD209 antigen-like protein 2 isoform X1 [K06563]
  135276802: CD209 antigen isoform X1 [K06563]
  CDKN1B (105713873): cyclin-dependent kinase inhibitor 1B [K06624]
  CCNE1 (105714488): G1/S-specific cyclin-E1 [K06626]
  105721688: G1/S-specific cyclin-E1 [K06626]
  CCNE2 (105727821): G1/S-specific cyclin-E1 [K06626]
  IKBKB (105733545): inhibitor of nuclear factor kappa-B kinase subunit beta [K07209; EC 2.7.11.10]
  IKBKG (105727270): inhibitor of nuclear factor kappa-B kinase subunit gamma [K07210]
  IKBKE (105722101): inhibitor of nuclear factor kappa-B kinase subunit epsilon [K07211; EC 2.7.11.10]
  RAB9A (105705241): (RefSeq) ras-related protein Rab-9A [K07899]
  RAB9B (105706460): (RefSeq) ras-related protein Rab-9B [K07900]
  105708290: cytochrome c, somatic-like [K08738]
  105717753: cytochrome c [K08738]
  105718311: cytochrome c, somatic-like [K08738]
  105726165: cytochrome c-like [K08738]
  105727063: cytochrome c, somatic-like [K08738]
  105732154: cytochrome c-like [K08738]
  135270409: cytochrome c-like [K08738]
  135271980: cytochrome c [K08738]
  IRF7 (105719856): interferon regulatory factor 7 [K09447]
  BBC3 (105713012): Bcl-2-binding component 3 [K10132]
  RCHY1 (105713320): RING finger and CHY zinc finger domain-containing protein 1 [K10144; EC 2.3.2.27]
  TP73 (105723113): tumor protein p73 [K10148]
  CCND2 (105719719): G1/S-specific cyclin-D2 [K10151]
  CCND3 (105714624): G1/S-specific cyclin-D3 [K10152]
  135268097: G1/S-specific cyclin-D3 [K10152]
  TLR2 (105714556): (RefSeq) toll-like receptor 2 [K10159]
  TLR4 (105731135): (RefSeq) toll-like receptor 4 isoform X1 [K10160]
  105722888: toll-like receptor 9 [K10161]
  TCRBV (105713675): T-cell receptor beta chain V region [K10785]
  105713691: T-cell receptor beta chain V region [K10785]
  JAK1 (105710272): Janus kinase 1 [K11217; EC 2.7.10.2]
  JAK3 (105711001): Janus kinase 3 [K11218; EC 2.7.10.2]
  TYK2 (105705983): non-receptor tyrosine-protein kinase TYK2 [K11219; EC 2.7.10.2]
  STAT1 (105710132): signal transducer and activator of transcription 1 [K11220]
  STAT2 (105715955): signal transducer and activator of transcription 2 [K11221]
  105711173: signal transducer and activator of transcription 5A [K11223]
  105711172: signal transducer and activator of transcription 5B [K11224]
  TNFAIP3 (105732412): tumor necrosis factor, alpha-induced protein 3 [K11859; EC 3.4.19.12]
  FCGR2B (105715304): (RefSeq) low affinity immunoglobulin gamma Fc region receptor II-b isoform X1 [K12560]
  105732474: low affinity immunoglobulin gamma Fc region receptor II-b-like [K12560]
  RIGI (105718782): ATP-dependent RNA helicase DDX58 [K12646; EC 5.6.2.6]
  IFIH1 (105708892): interferon-induced helicase C domain-containing protein 1 [K12647; EC 5.6.2.6]
  MAVS (105719332): mitochondrial antiviral-signaling protein [K12648]
  ADAR (105733713): (RefSeq) double-stranded RNA-specific adenosine deaminase isoform X1 [K12968; EC 3.5.4.37]
  BAK1 (105723556): (RefSeq) bcl-2 homologous antagonist\/killer [K14021]
  OAS2 (105728833): 2'-5'-oligoadenylate synthetase [K14216; EC 2.7.7.84]
  OAS3 (105728835): 2'-5'-oligoadenylate synthetase [K14216; EC 2.7.7.84]
  OAS1 (105728836): 2'-5'-oligoadenylate synthetase [K14216; EC 2.7.7.84]
  MX1 (105712160): interferon-induced GTP-binding protein Mx [K14754]
  MX2 (105712170): interferon-induced GTP-binding protein Mx [K14754]
  EIF2AK2 (105733098): eukaryotic translation initiation factor 2-alpha kinase 2 [K16195; EC 2.7.11.1]
  CBLB (105733959): (RefSeq) E3 ubiquitin-protein ligase CBL-B isoform X1 [K22517; EC 2.3.2.27]

The pathway described above: Measles - Aotus nancymaae (Ma's night monkey)
KEGG pathway anan05162
Class: Human Diseases > Infectious disease: viral

Measles virus (MV) is highly contagious virus that leads infant death worldwide. Humans are the unique natural reservoir for this virus. MV infection is characterized by virus-induced immune suppression that can lead to increased susceptibility to secondary bacterial and viral infections. The P, V and C proteins act as virulence factors to suppress innate immune response in host by inhibiting signaling for both type I IFN induction and JAK/STAT-mediated interferon-stimulated gene (ISG) induction. Moreover,  H protein expressed on viral particles and binding to SLAM or CD46,  as well as N protein liberated from infected cells and interacting with Fc-gamma R, causes an inhibition of IL-12 synthesis in dendritic cells. IL-12 is a key cytokine inducing cellular immune responses to protect host from the harm caused by pathogenic infections.
